A KEGG organism pathway
Organism: Latimeria chalumnae (coelacanth) (Eukaryotes > Animals > Fishes > Coelacanthiformes)
The steps and any description are KEGG's general ones. This genome's genes are matched to them by orthology.

[Reactions]
* 2-trans,6-trans-Farnesal => Farnesoic acid. 2-trans,6-trans-Farnesal + NAD+ + H2O <=> Farnesoic acid + NADH + H+ (R08146, EC 1.2.1.3). Catalysed by aldehyde dehydrogenase (NAD+): ALDH3A2B (102356170), ALDH1B1 (102356628), ALDH16A1 (102358499), ALDH2 (102360306).
* Cholesterol => 7-Dehydrocholesterol. Cholesterol + Oxygen + NADH + H+ <=> 7-Dehydrocholesterol + NAD+ + 2 H2O (R11007, EC 1.14.19.21). Catalysed by cholesterol 7-desaturase: ZGC:92275 (102356630).
* Cholesterol => 7-Dehydrocholesterol. Cholesterol + Oxygen + NADPH + H+ <=> 7-Dehydrocholesterol + NADP+ + 2 H2O (R11008, EC 1.14.19.21). Catalysed by cholesterol 7-desaturase: ZGC:92275.

The pathway described above: Insect hormone biosynthesis - Latimeria chalumnae (coelacanth)
KEGG pathway lcm00981
Class: Metabolism > Metabolism of terpenoids and polyketides
